Organism: Lactobacillus johnsonii N6.2. Proteins placed by automatic annotation (unreviewed entries).

Member: D-alanine--[D-alanyl-carrier protein] ligase (EC 6.2.1.54). Genes: dltA (T285_08795, A0A7D9N869)
  holo-[D-alanyl-carrier protein] + D-alanine + ATP = D-alanyl-[D-alanyl-carrier protein] + AMP + diphosphate [RHEA:55132]
Other members. Genes: T285_08790 (A0A7D9N854), T285_08780 (A0A7D9N8E5), dltC (T285_08785, A0A7D9N8J6)

Pathway: lipoteichoic acid biosynthesis (cell wall biogenesis) in Lactobacillus johnsonii N6.2.
